GMP biosynthesis via salvage pathway in Paracoccus methylarcula

Class: Purine metabolism. Proteins placed by automatic annotation (unreviewed entries).

Sub-pathway: GMP from guanine
Step 1 of 1: hypoxanthine phosphoribosyltransferase (EC 2.4.2.8); xanthine phosphoribosyltransferase (EC 2.4.2.22). Genes: gpt (A7A09_016815, A0A3R7PNI3)
  IMP + diphosphate = hypoxanthine + 5-phospho-alpha-D-ribose 1-diphosphate [RHEA:17973]
  GMP + diphosphate = guanine + 5-phospho-alpha-D-ribose 1-diphosphate [RHEA:25424]
  XMP + diphosphate = xanthine + 5-phospho-alpha-D-ribose 1-diphosphate [RHEA:10800]
